Transport reactions in the metabolic network rhea_BACTN of Bacteroides thetaiotaomicron (strain ATCC 29148 / DSM 2079 / JCM 5827 / CCUG 10774 / NCTC 10582 / VPI-5482 / E50)

- 2 H(+) (translocated) [generic compartment 1] + Na(+) [generic compartment 2] <=> 2 H(+) (translocated) [generic compartment 2] + Na(+) [generic compartment 1]. Genes: BT_0634
- fluoride [generic compartment 1] <=> fluoride [generic compartment 2]. Genes: BT_4574
